# RNA biosynthesis > transcriptional regulation > C2C2 transcription factor superfamily

Organism: Elaeis guineensis
Source: MapMan bin assignment (PLAZA 5.0)

RNA biosynthesis > transcriptional regulation > C2C2 transcription factor superfamily > transcription factor (BBX-DBB) (5):
p5.00_sc01305_p0001, p5.00_sc00016_p0207, p5.00_sc00006_p0205, p5.00_sc00135_p0030, p5.00_sc00322_p0001

RNA biosynthesis > transcriptional regulation > C2C2 transcription factor superfamily > transcription factor (BBX-CO) (19):
- p5.00_sc00001_p0631
- p5.00_sc00004_p0184
- p5.00_sc00005_p0190
- p5.00_sc00019_p0214
- p5.00_sc00020_p0057
- p5.00_sc00032_p0013
- p5.00_sc00042_p0056
- p5.00_sc00057_p0045
- p5.00_sc00058_p0087
- p5.00_sc00058_p0125
- p5.00_sc00068_p0033
- p5.00_sc00077_p0074
- p5.00_sc00087_p0032
- p5.00_sc00092_p0035
- p5.00_sc00108_p0010
- p5.00_sc00130_p0061
- p5.00_sc00162_p0003
- p5.00_sc00384_p0002
- p5.00_sc00413_p0004

RNA biosynthesis > transcriptional regulation > C2C2 transcription factor superfamily > GATA trancription factor families (34):
p5.00_sc00140_p0020 p5.00_sc00019_p0205 p5.00_sc00028_p0059 p5.00_sc00167_p0025 p5.00_sc00369_p0006 p5.00_sc00933_p0001 p5.00_sc00334_p0008 p5.00_sc00005_p0247 p5.00_sc00016_p0210 p5.00_sc00023_p0059 p5.00_sc00009_p0076 p5.00_sc00002_p0158 p5.00_sc00008_p0185 p5.00_sc00023_p0164 p5.00_sc00061_p0057 p5.00_sc00314_p0001 p5.00_sc00045_p0125 p5.00_sc00018_p0185 p5.00_sc00020_p0099 p5.00_sc00076_p0003 p5.00_sc00039_p0118 p5.00_sc00077_p0082 p5.00_sc00002_p0281 p5.00_sc00310_p0019 p5.00_sc00136_p0012
p5.00_sc00008_p0270 p5.00_sc00027_p0075 p5.00_sc00076_p0008 p5.00_sc00025_p0061 p5.00_sc00150_p0016 p5.00_sc00002_p0218 p5.00_sc09266_p0001 p5.00_sc00001_p0042 p5.00_sc00059_p0052

RNA biosynthesis > transcriptional regulation > C2C2 transcription factor superfamily > transcription factor (YABBY) (8):
p5.00_sc00002_p0255 p5.00_sc00011_p0045 p5.00_sc00036_p0231 p5.00_sc00113_p0037 p5.00_sc00199_p0003 p5.00_sc00219_p0001 p5.00_sc00319_p0003 p5.00_sc00348_p0023

RNA biosynthesis > transcriptional regulation > C2C2 transcription factor superfamily > transcription factor (DOF) (41):
p5.00_sc00194_p0017, p5.00_sc00200_p0002, p5.00_sc00121_p0085, p5.00_sc00016_p0157, p5.00_sc00030_p0014, p5.00_sc02331_p0001, p5.00_sc00103_p0117, p5.00_sc00003_p0144, p5.00_sc00153_p0017, p5.00_sc00003_p0402, p5.00_sc01241_p0001, p5.00_sc00018_p0137, p5.00_sc00111_p0010, p5.00_sc00665_p0005, p5.00_sc00015_p0105, p5.00_sc00153_p0016, p5.00_sc00080_p0075, p5.00_sc00035_p0093, p5.00_sc00069_p0085, p5.00_sc00003_p0145, p5.00_sc00038_p0042, p5.00_sc00087_p0060, p5.00_sc00017_p0115, p5.00_sc00007_p0182, p5.00_sc00002_p0327,
p5.00_sc02229_p0002, p5.00_sc00036_p0010, p5.00_sc00065_p0077, p5.00_sc00054_p0133, p5.00_sc00149_p0016, p5.00_sc00043_p0022, p5.00_sc02229_p0003, p5.00_sc00844_p0001, p5.00_sc00450_p0005, p5.00_sc00033_p0174, p5.00_sc00036_p0175, p5.00_sc00099_p0058, p5.00_sc00182_p0012, p5.00_sc00030_p0006, p5.00_sc00063_p0018, p5.00_sc00003_p0048

Identifier: 15.5.1
Parent bin: RNA biosynthesis > transcriptional regulation
Child terms with annotated genes: RNA biosynthesis > transcriptional regulation > C2C2 transcription factor superfamily > transcription factor (BBX-DBB) (5); RNA biosynthesis > transcriptional regulation > C2C2 transcription factor superfamily > transcription factor (BBX-CO) (19); RNA biosynthesis > transcriptional regulation > C2C2 transcription factor superfamily > GATA trancription factor families (34); RNA biosynthesis > transcriptional regulation > C2C2 transcription factor superfamily > transcription factor (YABBY) (8); RNA biosynthesis > transcriptional regulation > C2C2 transcription factor superfamily > transcription factor (DOF) (41)
